# Chlorocyclohexane and chlorobenzene degradation - Roseomonas sp. FDAARGOS_362
KEGG pathway ros00361
Organism: Roseomonas sp. FDAARGOS_362 (Prokaryotes > Bacteria > Alphaproteobacteria > Roseomonas)
Genes are placed on KEGG's reference pathway by orthology. The organism may not use every step.
Class: Metabolism > Xenobiotics biodegradation and metabolism

Reactions:
  2-Chloromaleylacetate => 2-Maleylacetate. 2-Chloromaleylacetate + NADH <=> 2-Maleylacetate + NAD+ + Cl- (R05355, EC 1.3.1.32). Catalysed by maleylacetate reductase: CTJ15_00575.
  Benzene-1,2,4-triol => 2-Maleylacetate. Benzene-1,2,4-triol + Oxygen <=> 2-Maleylacetate (R03891, EC 1.13.11.37). Catalysed by hydroxyquinol 1,2-dioxygenase: CTJ15_00580.
  2,5-Dichloro-carboxymethylenebut-2-en-4-olide => 2,5-Dichloro-4-oxohex-2-enedioate. 2,5-Dichloro-carboxymethylenebut-2-en-4-olide + H2O <=> 2,5-Dichloro-4-oxohex-2-enedioate (R06835, EC 3.1.1.45). Catalysed by carboxymethylenebutenolidase: CTJ15_06805, CTJ15_12920.
  2,5-Dichloro-4-oxohex-2-enedioate => 2-Chloro-3-oxoadipate. 2,5-Dichloro-4-oxohex-2-enedioate + 2 NADH + 2 H+ <=> 2-Chloro-3-oxoadipate + Hydrochloric acid + 2 NAD+ (R06848, EC 1.3.1.32). Catalysed by maleylacetate reductase: CTJ15_00575.
  Chloroacetic acid => Glycolate. Chloroacetic acid + H2O <=> Glycolate + Hydrochloric acid (R05287, EC 3.8.1.2, 3.8.1.3). Catalysed by 2-haloacid dehalogenase: CTJ15_16990; haloacetate dehalogenase: CTJ15_12050.
  cis-2-Chloro-4-carboxymethylenebut-2-en-1,4-olide => 2-Chloromaleylacetate. cis-2-Chloro-4-carboxymethylenebut-2-en-1,4-olide + H2O <=> 2-Chloromaleylacetate (R05511, EC 3.1.1.45). Catalysed by carboxymethylenebutenolidase: CTJ15_06805, CTJ15_12920.
  trans-4-Carboxymethylenebut-2-en-4-olide => 2-Maleylacetate. trans-4-Carboxymethylenebut-2-en-4-olide + H2O <=> 2-Maleylacetate (R06838, EC 3.1.1.45). Catalysed by carboxymethylenebutenolidase: CTJ15_06805, CTJ15_12920.
  cis-4-Carboxymethylenebut-2-en-4-olide => 2-Maleylacetate. cis-4-Carboxymethylenebut-2-en-4-olide + H2O <=> 2-Maleylacetate (R03893, EC 3.1.1.45). Catalysed by carboxymethylenebutenolidase: CTJ15_06805, CTJ15_12920.
  3-Chloro-cis,cis-muconate => Protoanemonin. 3-Chloro-cis,cis-muconate <=> Protoanemonin + Hydrochloric acid + CO2 (R05390, EC 5.5.1.1). Catalysed by muconate cycloisomerase: CTJ15_11485.
  Protoanemonin => cis-Acetylacrylate. Protoanemonin + H2O <=> cis-Acetylacrylate (R05510, EC 3.1.1.45). Catalysed by carboxymethylenebutenolidase: CTJ15_06805, CTJ15_12920.
  2,3,5-Trichlorodienelactone => 2,3,5-Trichloromaleylacetate. 2,3,5-Trichlorodienelactone + H2O <=> 2,3,5-Trichloromaleylacetate (R09136, EC 3.1.1.45). Catalysed by carboxymethylenebutenolidase: CTJ15_06805, CTJ15_12920.
  2,3,5-Trichloromaleylacetate => 2,4-Dichloro-3-oxoadipate. 2,3,5-Trichloromaleylacetate + 2 NADH + 2 H+ <=> 2,4-Dichloro-3-oxoadipate + 2 NAD+ + Hydrochloric acid (R09137, EC 1.3.1.32). Catalysed by maleylacetate reductase: CTJ15_00575.
  2,3,5-Trichloromaleylacetate => 2,4-Dichloro-3-oxoadipate. 2,3,5-Trichloromaleylacetate + 2 NADPH + 2 H+ <=> 2,4-Dichloro-3-oxoadipate + 2 NADP+ + Hydrochloric acid (R09138, EC 1.3.1.32). Catalysed by maleylacetate reductase: CTJ15_00575.

Compounds on the reference map, across all species:
CO2; Succinate; Catechol; Phenol; Glycolate; Hydroquinone; 2-Hydroxymuconate semialdehyde; Benzene; 4-Chlorophenol; 2-Maleylacetate; 4-Chlorocatechol; Pentachlorophenol; 2,4-Dichlorophenol; Benzene-1,2,4-triol; 3,5-Dichlorocatechol; Tetrachlorohydroquinone; 2-Chloro-cis,cis-muconate; 3-Chloro-cis,cis-muconate; 2,4-Dichlorophenoxyacetate; 2,4-Dichloro-cis,cis-muconate; cis-1,2-Dihydrobenzene-1,2-diol; cis-4-Carboxymethylenebut-2-en-4-olide; 2-Chloro-2,5-dihydro-5-oxofuran-2-acetate; cis-2-Chloro-4-carboxymethylenebut-2-en-1,4-olide; trans-2-Chloro-4-carboxymethylenebut-2-en-1,4-olide; 3-Chlorocatechol; 6-Chlorobenzene-1,2,4-triol; 2-Chloromaleylacetate; 1,2,4-Trichlorobenzene; gamma-Pentachlorocyclohexene; 1,3,4,6-Tetrachloro-1,4-cyclohexadiene; 2,4,5-Trichloro-2,5-cyclohexadiene-1-ol; 2,5-Dichloro-2,5-cyclohexadiene-1,4-diol; 2,5-Dichlorohydroquinone; Chlorohydroquinone; 2,5-Dichlorophenol; cis,cis-4-Hydroxymuconic semialdehyde; Chloroacetic acid; beta-1,2,3,4,5,6-Hexachlorocyclohexane; delta-3,4,5,6-Tetrachlorocyclohexene; Chlorobenzene; Lindane; 4-Chlorophenoxyacetate; 5-Chloro-2-hydroxymuconic semialdehyde; Protoanemonin; cis-Acetylacrylate; 1,4-Dichlorobenzene; 3,6-Dichloro-cis-1,2-dihydroxycyclohexa-3,5-diene; 3,6-Dichlorocatechol; 2,5-Dichloro-cis,cis-muconate; 2,6-Dichlorophenol; 2,6-Dichlorohydroquinone; 2,4,6-Trichlorophenol; 2,3,6-Trichlorohydroquinone; 2,4,5-Trichlorophenoxyacetic acid; 2,4,5-Trichlorophenol; 5-Chloro-1,2,4-trihydroxybenzene; 2-Hydroxy-1,4-benzoquinone; 5,6-Dichloro-1,3-cyclohexadiene; 3,4,6-Trichlorocatechol; 3,4,6-Trichloro-cis-1,2-dihydroxycyclohexa-3,5-diene; 2,3,5-Trichloro-cis,cis-muconate; 2,5-Dichloro-carboxymethylenebut-2-en-4-olide; 2,5-Dichloro-4-oxohex-2-enedioate; 2-Chloro-3-oxoadipate; 3-Chloro-cis-1,2-dihydroxycyclohexa-3,5-diene; trans-4-Carboxymethylenebut-2-en-4-olide; 2,4-Dichloroaniline; 4-Chloroaniline; beta-2,3,4,5,6-Pentachlorocyclohexanol; beta-2,3,5,6-Tetrachloro-1,4-cyclohexanediol; 3-Chloro-2-hydroxymuconic semialdehyde; 1,2,3,4-Tetrachlorobenzene; cis-Chlorobenzene dihydrodiol; Tetrachlorocatechol; Tetrachloro-cis,cis-muconate; 2,3,5-Trichlorodienelactone; 2,3,5-Trichloromaleylacetate; 2,4-Dichloro-3-oxoadipate; Chloranil; 2,6-Dichloro-p-benzoquinone; 2,5-Dichloro-p-benzoquinone; 5-Chloro-2-hydroxy-p-benzoquinone

Related pathways:
  Citrate cycle (TCA cycle); Benzoate degradation; Glyoxylate and dicarboxylate metabolism
